A KEGG organism pathway
Organism: Aminipila terrae (Prokaryotes > Bacteria > Clostridia > Aminipila)
The steps and any description are KEGG's general ones. This genome's genes are matched to them by orthology.

Reaction sequence 1
Step 1: Oxaloacetate + Acetyl-CoA <=> Citrate. Citrate + CoA <=> Acetyl-CoA + H2O + Oxaloacetate (R00351, EC 2.3.3.1, 2.3.3.5). Catalysed by citrate synthase: Ami3637_10950.
Step 2: Citrate <=> Isocitrate. Citrate <=> cis-Aconitate + H2O (R01325, EC 4.2.1.3). Catalysed by aconitate hydratase: Ami3637_12635. Then: Isocitrate <=> cis-Aconitate + H2O (R01900, EC 4.2.1.3). Catalysed by aconitate hydratase: Ami3637_12635. Alternatively: Citrate <=> Isocitrate (R01324, EC 4.2.1.3). Catalysed by aconitate hydratase: Ami3637_12635.
Step 3: Isocitrate <=> 2-Oxoglutarate. Isocitrate + NAD+ <=> 2-Oxoglutarate + CO2 + NADH + H+ (R00709, EC 1.1.1.41). Catalysed by isocitrate dehydrogenase (NAD+): Ami3637_12630.

Further reactions
* Enzyme N6-(dihydrolipoyl)lysine <=> Enzyme N6-(lipoyl)lysine. Enzyme N6-(dihydrolipoyl)lysine + NAD+ <=> Enzyme N6-(lipoyl)lysine + NADH + H+ (R07618, EC 1.8.1.4). Catalysed by dihydrolipoyl dehydrogenase: lpdA (Ami3637_00280).
* Succinate <=> Fumarate. Quinone + Succinate <=> Hydroquinone + Fumarate (R02164, EC 1.3.5.1). Catalysed by succinate dehydrogenase flavoprotein subunit: Ami3637_10335, Ami3637_10340; succinate dehydrogenase iron-sulfur subunit: Ami3637_10345.
* Fumarate <=> (S)-Malate. (S)-Malate <=> Fumarate + H2O (R01082, EC 4.2.1.2). Catalysed by fumarate hydratase subunit alpha: Ami3637_04970.
* Pyruvate <=> Acetyl-CoA. 2 Reduced ferredoxin + Acetyl-CoA + CO2 + 2 H+ <=> 2 Oxidized ferredoxin + Pyruvate + CoA (R01196, EC 1.2.7.1). Catalysed by pyruvate ferredoxin oxidoreductase alpha subunit: porA (Ami3637_14285); pyruvate ferredoxin oxidoreductase beta subunit: Ami3637_14290; pyruvate ferredoxin oxidoreductase delta subunit: Ami3637_14280; pyruvate ferredoxin oxidoreductase gamma subunit: Ami3637_14275; pyruvate-ferredoxin/flavodoxin oxidoreductase: nifJ (Ami3637_10920), nifJ (Ami3637_16910).
* Oxaloacetate => Phosphoenolpyruvate. ATP + Oxaloacetate <=> ADP + Phosphoenolpyruvate + CO2 (R00341, EC 4.1.1.49). Catalysed by phosphoenolpyruvate carboxykinase (ATP): Ami3637_08065.
* Pyruvate => Oxaloacetate. ATP + Pyruvate + HCO3- <=> ADP + Orthophosphate + Oxaloacetate (R00344, EC 6.4.1.1). Catalysed by pyruvate carboxylase: Ami3637_01670.

Compounds on the reference map, across all species
Pyruvate; Acetyl-CoA; 2-Oxoglutarate; Oxaloacetate; Succinate; Thiamin diphosphate; Phosphoenolpyruvate; Succinyl-CoA; Fumarate; (S)-Malate; Citrate; Isocitrate; cis-Aconitate; 2-(alpha-Hydroxyethyl)thiamine diphosphate; Oxalosuccinate; 3-Carboxy-1-hydroxypropyl-ThPP; Enzyme N6-(lipoyl)lysine; Enzyme N6-(dihydrolipoyl)lysine; [Dihydrolipoyllysine-residue succinyltransferase] S-succinyldihydrolipoyllysine; [Dihydrolipoyllysine-residue acetyltransferase] S-acetyldihydrolipoyllysine

The pathway described above: Citrate cycle (TCA cycle) - Aminipila terrae
KEGG pathway amic00020
Class: Metabolism > Carbohydrate metabolism

The citrate cycle (TCA cycle, Krebs cycle) is an important aerobic pathway for the final steps of the oxidation of carbohydrates and fatty acids. The cycle starts with acetyl-CoA, the activated form of acetate, derived from glycolysis and pyruvate oxidation for carbohydrates and from beta oxidation of fatty acids. The two-carbon acetyl group in acetyl-CoA is transferred to the four-carbon compound of oxaloacetate to form the six-carbon compound of citrate. In a series of reactions two carbons in citrate are oxidized to CO2 and the reaction pathway supplies NADH for use in the oxidative phosphorylation and other metabolic processes. The pathway also supplies important precursor metabolites including 2-oxoglutarate. At the end of the cycle the remaining four-carbon part is transformed back to oxaloacetate. According to the genome sequence data, many organisms seem to lack genes for the full cycle, but contain genes for specific segments.

Modules complete in this genome
* Citrate cycle, first carbon oxidation, oxaloacetate => 2-oxoglutarate (M00010)
* Pyruvate oxidation, pyruvate => acetyl-CoA (M00307)

Related pathways
* Glycolysis / Gluconeogenesis; Fatty acid biosynthesis; Fatty acid degradation; Oxidative phosphorylation; Arginine biosynthesis; Alanine, aspartate and glutamate metabolism; Valine, leucine and isoleucine degradation; Tyrosine metabolism; D-Amino acid metabolism; Glyoxylate and dicarboxylate metabolism
